Heparan sulfate biosynthesis in Gopherus agassizii

Class: Glycan metabolism. Proteins placed by automatic annotation (unreviewed entries).

Member: [heparan sulfate]-glucosamine N-sulfotransferase (EC 2.8.2.8). Genes: ENSGAGG00000003180.1 (A0A452GPQ9)
  alpha-D-glucosaminyl-[heparan sulfate](n) + 3'-phosphoadenylyl sulfate = N-sulfo-alpha-D-glucosaminyl-[heparan sulfate](n) + adenosine 3',5'-bisphosphate + 2 H(+) [RHEA:21980]
Member: protein xylosyltransferase (EC 2.4.2.26). Genes: ENSGAGG00000014247.1 (A0A452HVY9), ENSGAGG00000020975.1 (A0A452IM87)
  L-seryl-[protein] + UDP-alpha-D-xylose = 3-O-(beta-D-xylosyl)-L-seryl-[protein] + UDP + H(+) [RHEA:50192]
Other members. Genes: ENSGAGG00000012629.1 (A0A452HPI5), ENSGAGG00000018341.1 (A0A452IBF5), ENSGAGG00000020870.1 (A0A452ILB0)
